Calvin cycle

Organism: Selaginella moellendorffii
Source: Plant Reactome R-SMO-1119519; GO: reductive pentose-phosphate cycle (GO:0019253)

Inferred computationally, by protein orthology, from the curated rice pathway; names of forms and residue numbers follow that pathway's proteins.

Parent pathway: Carbohydrate metabolism

Steps (the source gives no order; links and order are inferred where one step's product is used by another):

Reaction 1: 1,3-bisphospho-D-glycerate + ADP <=> 3-phosphoglycerate + ATP
Equation: 3PG + ATP -> ADP + 1,3-Bisphospho-D-glycerate
Takes place in: plastid stroma
Catalyst: Homologues of phosphoglycerate kinase (LOC_Os01g58610), phosphoglycerate kinase activity (EC 2.7.2.3)
Where:
  3PG = 3-phosphonato-D-glycerate(3-)
  1,3-Bisphospho-D-glycerate = 3-phosphonato-D-glyceroyl phosphate(4-)
  Homologues of phosphoglycerate kinase (LOC_Os01g58610) = any of LOC9651510, LOC9639379, LOC9640516, LOC9640645
Follows, from another pathway: D-glyceraldehyde 3-phosphate + NAD+ + orthophosphate <=> 1,3-bisphospho-D-glycerate + NADH + H+ [cytosol] (in Cytosolic glycolysis)
Next: step 2

Reaction 2: Glyceraldehyde-3-phosphate dehydrogenase (NAD(P)) (phosphorylating)
Equation: 1,3-Bisphospho-D-glycerate + NAD(P)H -> D-glyceraldehyde-3-phosphate + NAD(P)+ + Pi
Takes place in: plastid stroma
Catalyst: Homologues of GAPA (LOC_OS04G38600.1), glyceraldehyde-3-phosphate dehydrogenase (phosphorylating, [NAD(P)+] ) activity (EC 1.2.1.59)
Where:
  NAD(P)H = any of NADH, NADPH
  D-glyceraldehyde-3-phosphate = glyceraldehyde 3-phosphate
  NAD(P)+ = any of NAD+, NADP+
  Homologues of GAPA (LOC_OS04G38600.1) = any of LOC9649673, LOC9646277
Follows, from another pathway: 1,3-bisphospho-D-glycerate + ADP <=> 3-phosphoglycerate + ATP [cytosol] (in Cytosolic glycolysis)
Next: step 8, step 3, step 4, step 6

Reaction 3: D-glyceraldehyde 3-phosphate <=> dihydroxyacetone phosphate
Equation: D-glyceraldehyde-3-phosphate -> DHAP
Takes place in: plastid stroma
Catalyst: Triosephosphate isomerase, triose-phosphate isomerase activity (EC 5.3.1.1)
Where:
  DHAP = glycerone phosphate(2-)
  Triosephosphate isomerase = any of Homologues of triosephosphate isomerase (LOC_OS09G36450.1), Homologues of Triosephosphate isomerase (LOC_Os01g62420)
  Homologues of triosephosphate isomerase (LOC_OS09G36450.1) = any of LOC9638899, LOC9648896
  Homologues of Triosephosphate isomerase (LOC_Os01g62420) = any of LOC9656197, LOC9631859
Follows, from another pathway: Fructose 1,6-bisphosphate <=> dihydroxyacetone phosphate + glyceraldehyde 3-phosphate [cytosol] (in Cytosolic glycolysis)
Next: step 4

Reaction 4: Fructose 1,6-bisphosphate <=> dihydroxyacetone phosphate + glyceraldehyde 3-phosphate
Equation: DHAP + D-glyceraldehyde-3-phosphate -> D-Fructose 1,6-bisphosphate
Takes place in: plastid stroma
Catalyst: fructose-bisphospate aldolase, fructose-bisphosphate aldolase activity (EC 4.1.2.13)
Where:
  D-Fructose 1,6-bisphosphate = beta-D-fructofuranose 1,6-bisphosphate(4-)
  fructose-bisphospate aldolase = any of LOC9632690, Homologues of Fructose-bisphosphate aldolase (LOC_Os06g40640), Homologues of fructose-bisphospate aldolase (LOC_OS01G67860.1)
  Homologues of Fructose-bisphosphate aldolase (LOC_Os06g40640) = any of LOC9631992, LOC9653656
  Homologues of fructose-bisphospate aldolase (LOC_OS01G67860.1) = any of LOC9641542, LOC9659692
Follows, from another pathway: D-glyceraldehyde 3-phosphate + NAD+ + orthophosphate <=> 1,3-bisphospho-D-glycerate + NADH + H+ [cytosol] (in Cytosolic glycolysis)
Next: step 5

Reaction 5: Fructose-bisphosphatase
Equation: D-Fructose 1,6-bisphosphate + H2O -> Fru(6)P + Pi
Takes place in: plastid stroma
Catalyst: fructose-1,6-bisphosphatase, fructose 1,6-bisphosphate 1-phosphatase activity (EC 3.1.3.11)
Where:
  Fru(6)P = D-fructofuranose 6-phosphate(2-)
  fructose-1,6-bisphosphatase = any of Homologues of fructose-1,6-bisphosphatase (LOC_OS03G16050.1), Homologues of Fructose-1,6-bisphosphatase (LOC_Os06g45370)
  Homologues of fructose-1,6-bisphosphatase (LOC_OS03G16050.1) = any of LOC9652452, LOC9629924
  Homologues of Fructose-1,6-bisphosphatase (LOC_Os06g45370) = any of LOC9637832, LOC9639206
Follows, from another pathway: Fructose 1,6-bisphosphate <=> dihydroxyacetone phosphate + glyceraldehyde 3-phosphate [cytosol] (in Cytosolic glycolysis)
Next: step 6

Reaction 6: Transketolase
Equation: Fru(6)P + D-glyceraldehyde-3-phosphate -> D-xylulose-5-phosphate + D-erythrose-4-phosphate
Takes place in: plastid stroma
Catalyst: Homologues of transketolase (LOC_OS06G04270.1), transketolase activity (EC 2.2.1.1)
Where:
  Homologues of transketolase (LOC_OS06G04270.1) = any of LOC9635485, LOC9635422
Next: step 9

Reaction 7: Sedoheptulose-bisphosphatase
Equation: H2O + D-sedoheptulose-1,7-bisphosphate -> Pi + D-sedoheptulose-7-phosphate
Takes place in: plastid stroma
Catalyst: Homologues of Fructose-1,6-bisphosphatase (LOC_Os04g16680), sedoheptulose-bisphosphatase activity (EC 3.1.3.37)
Where:
  D-sedoheptulose-1,7-bisphosphate = sedoheptulose 1,7-bisphosphate(4-)
  D-sedoheptulose-7-phosphate = sedoheptulose 7-phosphate(2-)
  Homologues of Fructose-1,6-bisphosphatase (LOC_Os04g16680) = any of LOC9649192, LOC9637809
Next: step 8

Reaction 8: Transketolase
Equation: D-glyceraldehyde-3-phosphate + D-sedoheptulose-7-phosphate -> D-ribose-5-phosphate + D-xylulose-5-phosphate
Takes place in: plastid stroma
Catalyst: Homologues of transketolase (LOC_OS06G04270.1), transketolase activity (EC 2.2.1.1)
Where:
  D-ribose-5-phosphate = aldehydo-D-ribose 5-phosphate
Next: step 9, step 10

Reaction 9: ribulose phosphate 3-epimerase
Equation: D-xylulose-5-phosphate -> D-ribulose-5-phosphate
Takes place in: plastid stroma
Catalyst: ribulose-phosphate 3-epimerase, D-ribulose-phosphate 3-epimerase activity (EC 5.1.3.1)
Where:
  ribulose-phosphate 3-epimerase = any of Homologues of ribulose-phosphate 3-epimerase (LOC_OS09G32810.1), Homologues of ribulose-phosphate 3-epimerase (LOC_OS03G07300.1)
  Homologues of ribulose-phosphate 3-epimerase (LOC_OS09G32810.1) = any of LOC9640297, LOC9655349
  Homologues of ribulose-phosphate 3-epimerase (LOC_OS03G07300.1) = any of LOC9656598, LOC9638539
Next: step 11

Reaction 10: Ribose 5-phosphate epimerase
Equation: D-ribose-5-phosphate -> D-ribulose-5-phosphate
Takes place in: plastid stroma
Catalyst: Homologues of ribose-5-phosphate isomerase A (LOC_OS07G08030.1), ribose-5-phosphate isomerase activity (EC 5.3.1.6)
Where:
  Homologues of ribose-5-phosphate isomerase A (LOC_OS07G08030.1) = any of LOC9654804, LOC9632795
Next: step 11

Reaction 11: Phosphoribulokinase
Equation: D-ribulose-5-phosphate + ATP -> D-ribulose-1,5-bisphosphate + ADP
Takes place in: plastid stroma
Catalyst: Homologues of phosphoribulokinase/Uridine kinase family protein (LOC_OS02G47020.1), phosphoribulokinase activity (EC 2.7.1.19)
Where:
  D-ribulose-1,5-bisphosphate = D-ribose 1,5-bisphosphate
  Homologues of phosphoribulokinase/Uridine kinase family protein (LOC_OS02G47020.1) = any of LOC9646767, LOC9642056

Participating genes (31): LOC9629924, LOC9631859, LOC9631992, LOC9632690, LOC9632795, LOC9635422, LOC9635485, LOC9637809, LOC9637832, LOC9638539, LOC9638899, LOC9639206, LOC9639379, LOC9640297, LOC9640516, LOC9640645, LOC9641542, LOC9642056, LOC9646277, LOC9646767, LOC9648896, LOC9649192, LOC9649673, LOC9651510, LOC9652452, LOC9653656, LOC9654804, LOC9655349, LOC9656197, LOC9656598, LOC9659692